Isopentenyl diphosphate biosynthesis via DXP pathway in Pilibacter termitis

Class: Isoprenoid biosynthesis. Proteins placed by automatic annotation (unreviewed entries).

Sub-pathway: isopentenyl diphosphate from 1-deoxy-D-xylulose 5-phosphate
Step 1 of 6: 1-deoxy-D-xylulose-5-phosphate reductoisomerase (EC 1.1.1.267). Genes: dxr (SAMN02745116_01332, A0A1T4N7I0)
  2-C-methyl-D-erythritol 4-phosphate + NADP(+) = 1-deoxy-D-xylulose 5-phosphate + NADPH + H(+) [RHEA:13717]
Step 2 of 6: 2-C-methyl-D-erythritol 4-phosphate cytidylyltransferase (EC 2.7.7.60). Genes: ispD (SAMN02745116_00026, A0A1T4K1T8)
  2-C-methyl-D-erythritol 4-phosphate + CTP + H(+) = 4-CDP-2-C-methyl-D-erythritol + diphosphate [RHEA:13429]
Step 3 of 6: 4-(cytidine 5'-diphospho)-2-C-methyl-D-erythritol kinase (EC 2.7.1.148). Genes: ispE (SAMN02745116_00011, A0A1T4K0K4)
  4-CDP-2-C-methyl-D-erythritol + ATP = 4-CDP-2-C-methyl-D-erythritol 2-phosphate + ADP + H(+) [RHEA:18437]
Step 4 of 6: 2-C-methyl-D-erythritol 2,4-cyclodiphosphate synthase (EC 4.6.1.12). Genes: ispF (SAMN02745116_00024, A0A1T4K1I7)
  4-CDP-2-C-methyl-D-erythritol 2-phosphate = 2-C-methyl-D-erythritol 2,4-cyclic diphosphate + CMP [RHEA:23864]
Step 5 of 6: (E)-4-hydroxy-3-methylbut-2-enyl-diphosphate synthase (flavodoxin) (EC 1.17.7.3). Genes: ispG (SAMN02745116_01990, A0A1T4Q0F7)
  (2E)-4-hydroxy-3-methylbut-2-enyl diphosphate + oxidized [flavodoxin] + H2O + 2 H(+) = 2-C-methyl-D-erythritol 2,4-cyclic diphosphate + reduced [flavodoxin] [RHEA:43604]
Step 6 of 6: 4-hydroxy-3-methylbut-2-enyl diphosphate reductase (EC 1.17.7.4). Genes: ispH (SAMN02745116_00648, A0A1T4LF76)
  dimethylallyl diphosphate + 2 oxidized [2Fe-2S]-[ferredoxin] + H2O = (2E)-4-hydroxy-3-methylbut-2-enyl diphosphate + 2 reduced [2Fe-2S]-[ferredoxin] + 2 H(+) [RHEA:24825]
  isopentenyl diphosphate + 2 oxidized [2Fe-2S]-[ferredoxin] + H2O = (2E)-4-hydroxy-3-methylbut-2-enyl diphosphate + 2 reduced [2Fe-2S]-[ferredoxin] + 2 H(+) [RHEA:24488]
